MapMan bin: Enzyme classification > EC_4 lyases > EC_4.3 carbon-nitrogen lyase
Species: Quercus lobata
Database: MapMan bin assignment (PLAZA 5.0)
Identifier: 50.4.3
Parent bin: Enzyme classification > EC_4 lyases

Genes assigned to this bin (19):
QL06p052638, QL06p054015, QL03p046784, LOC115993863, LOC115993787, QL07p009638, LOC115995400, QL06p052684, QL06p052576, QL06p053899, LOC115982237, LOC115967404, QL06p053929, LOC115995371, QL06p052560, LAP3, QL06p053976, LOC115951293, QL10p021925
